UMP biosynthesis via de novo pathway in Actinocorallia herbida

Class: Pyrimidine metabolism. Proteins placed by automatic annotation (unreviewed entries).

Sub-pathway: (S)-dihydroorotate from bicarbonate
Step 1 of 3: carbamoyl-phosphate synthase (glutamine-hydrolyzing) (EC 6.3.5.5); glutaminase (EC 3.5.1.2). Genes: carA (EDD29_1407, A0A3N1CT84)
  hydrogencarbonate + L-glutamine + 2 ATP + H2O = carbamoyl phosphate + L-glutamate + 2 ADP + phosphate + 2 H(+) [RHEA:18633]
  L-glutamine + H2O = L-glutamate + NH4(+) [RHEA:15889]
Step 1 of 3: carbamoyl-phosphate synthase (glutamine-hydrolyzing) (EC 6.3.5.5); carbamoyl-phosphate synthase (ammonia) (EC 6.3.4.16). Genes: carB (EDD29_1408, A0A3N1CRG3)
  hydrogencarbonate + L-glutamine + 2 ATP + H2O = carbamoyl phosphate + L-glutamate + 2 ADP + phosphate + 2 H(+) [RHEA:18633]
  hydrogencarbonate + NH4(+) + 2 ATP = carbamoyl phosphate + 2 ADP + phosphate + 2 H(+) [RHEA:18029]
Step 2 of 3: aspartate carbamoyltransferase (EC 2.1.3.2). Genes: pyrB (EDD29_1405, A0A3N1CRF8)
  carbamoyl phosphate + L-aspartate = N-carbamoyl-L-aspartate + phosphate + H(+) [RHEA:20013]
Step 3 of 3: dihydroorotase (EC 3.5.2.3). Genes: pyrC (EDD29_1406, A0A3N1CRF9)
  (S)-dihydroorotate + H2O = N-carbamoyl-L-aspartate + H(+) [RHEA:24296]

Sub-pathway: orotate from (S)-dihydroorotate (quinone route)
Step 1 of 1: dihydroorotate dehydrogenase (quinone) (EC 1.3.5.2). Genes: pyrD (EDD29_8171, A0A3N1DAB0)
  (S)-dihydroorotate + a quinone = orotate + a quinol [RHEA:30187]

Sub-pathway: UMP from orotate
Step 1 of 2: orotate phosphoribosyltransferase (EC 2.4.2.10). Genes: pyrE (EDD29_8264, A0A3N1DAH7)
  orotidine 5'-phosphate + diphosphate = orotate + 5-phospho-alpha-D-ribose 1-diphosphate [RHEA:10380]
Step 2 of 2: orotidine-5'-phosphate decarboxylase (EC 4.1.1.23). Genes: pyrF (EDD29_1411, A0A3N1CRG0)
  orotidine 5'-phosphate + H(+) = UMP + CO2 [RHEA:11596]

Not placed at a step:
Member. Genes: pyrD (EDD29_1410, A0A3N1CRF6)
  (S)-dihydroorotate + A = orotate + AH2 [RHEA:18073]
